Organism: Propionivibrio dicarboxylicus. Proteins placed by automatic annotation (unreviewed entries).

Sub-pathway: L-leucine from 3-methyl-2-oxobutanoate
Step 1 of 4: 2-isopropylmalate synthase (EC 2.3.3.13). Genes: leuA (SAMN05660652_00301, A0A1G7VTK8)
  3-methyl-2-oxobutanoate + acetyl-CoA + H2O = (2S)-2-isopropylmalate + CoA + H(+) [RHEA:21524]
Step 2 of 4: 3-isopropylmalate dehydratase (EC 4.2.1.33). Genes: leuD (SAMN05660652_02056, A0A1G8E7T4), leuC (SAMN05660652_02058, A0A1G8E847)
  (2R,3S)-3-isopropylmalate = (2S)-2-isopropylmalate [RHEA:32287]
Step 3 of 4: 3-isopropylmalate dehydrogenase (EC 1.1.1.85). Genes: leuB (SAMN05660652_02055, A0A1G8E7X5)
  (2R,3S)-3-isopropylmalate + NAD(+) = 4-methyl-2-oxopentanoate + CO2 + NADH [RHEA:32271]
Step 4 of 4: branched-chain-amino-acid transaminase (EC 2.6.1.42). Genes: ilvE (SAMN05660652_01545, A0A1G8BLY4)
  L-valine + 2-oxoglutarate = 3-methyl-2-oxobutanoate + L-glutamate [RHEA:24813]
  L-leucine + 2-oxoglutarate = 4-methyl-2-oxopentanoate + L-glutamate [RHEA:18321]
  L-isoleucine + 2-oxoglutarate = (S)-3-methyl-2-oxopentanoate + L-glutamate [RHEA:24801]

Pathway: L-leucine biosynthesis (amino-acid biosynthesis) in Propionivibrio dicarboxylicus.
